GMP biosynthesis in Ktedonobacter racemifer DSM 44963

Class: Purine metabolism. Proteins placed by automatic annotation (unreviewed entries).

Sub-pathway: GMP from XMP (L-Gln route)
Step 1 of 1: GMP synthase (glutamine-hydrolyzing) (EC 6.3.5.2). Genes: guaA (Krac_9024, D6TQL3)
  XMP + L-glutamine + ATP + H2O = GMP + L-glutamate + AMP + diphosphate + 2 H(+) [RHEA:11680]
